Quorum sensing - Roseovarius pelagicus
KEGG pathway rpel02024
Organism: Roseovarius pelagicus (Prokaryotes > Bacteria > Alphaproteobacteria > Roseovarius)
Derived from the reference map by orthology, which does not show that the pathway is active here.
Class: Cellular Processes > Cellular community - prokaryotes

Genes
- hfq (N7U68_02985): RNA chaperone Hfq [K03666]
- trpE (N7U68_04445): anthranilate synthase component I [K01657; EC 4.1.3.27]
- N7U68_04460: aminodeoxychorismate/anthranilate synthase component II [K01658; EC 4.1.3.27]
- N7U68_02600: 3-deoxy-7-phosphoheptulonate synthase class II [K01626; EC 2.5.1.54]
- N7U68_04050: extracellular solute-binding protein [K02055]
- N7U68_08945: polyamine ABC transporter substrate-binding protein [K02055]
- N7U68_11055: extracellular solute-binding protein [K02055]
- N7U68_11600: ABC transporter substrate-binding protein [K02055]
- N7U68_17060: ABC transporter substrate-binding protein [K02055]
- N7U68_18610: extracellular solute-binding protein [K02055]
- N7U68_18705: ABC transporter substrate-binding protein [K02055]
- N7U68_04035: ABC transporter permease [K02053]
- N7U68_04290: ABC transporter permease [K02053]
- N7U68_08965: ABC transporter permease [K02053]
- N7U68_11040: ABC transporter permease [K02053]
- N7U68_11585: ABC transporter permease [K02053]
- N7U68_17065: ABC transporter permease subunit [K02053]
- N7U68_18600: ABC transporter permease [K02053]
- N7U68_18715: ABC transporter permease [K02053]
- N7U68_04040: ABC transporter permease [K02054]
- N7U68_08970: ABC transporter permease [K02054]
- N7U68_11045: ABC transporter permease [K02054]
- N7U68_11590: ABC transporter permease [K02054]
- N7U68_18605: ABC transporter permease [K02054]
- N7U68_18710: ABC transporter permease [K02054]
- N7U68_04045: ABC transporter ATP-binding protein [K02052]
- N7U68_04305: ABC transporter ATP-binding protein [K02052]
- N7U68_08975: ABC transporter ATP-binding protein [K02052]
- N7U68_11060: ABC transporter ATP-binding protein [K02052]
- N7U68_11595: ABC transporter ATP-binding protein [K02052]
- N7U68_17070: ABC transporter ATP-binding protein [K02052]
- N7U68_18720: ABC transporter ATP-binding protein [K02052]
- N7U68_18615: ABC transporter ATP-binding protein [K02052]
- N7U68_02855: ABC transporter substrate-binding protein [K01999]
- N7U68_05660: ABC transporter substrate-binding protein [K01999]
- N7U68_11910: ABC transporter substrate-binding protein [K01999]
- N7U68_13100: ABC transporter substrate-binding protein [K01999]
- N7U68_13175: ABC transporter substrate-binding protein [K01999]
- N7U68_14270: ABC transporter substrate-binding protein [K01999]
- N7U68_14775: transporter substrate-binding domain-containing protein [K01999]
- N7U68_15890: amino acid ABC transporter substrate-binding protein [K01999]
- N7U68_18235: substrate-binding protein [K01999]
- N7U68_00005: ABC transporter substrate-binding protein [K01999]
- N7U68_02850: branched-chain amino acid ABC transporter permease [K01997]
- N7U68_05645: branched-chain amino acid ABC transporter permease [K01997]
- N7U68_11780: branched-chain amino acid ABC transporter permease [K01997]
- N7U68_13105: branched-chain amino acid ABC transporter permease [K01997]
- N7U68_13180: branched-chain amino acid ABC transporter permease [K01997]
- N7U68_14250: branched-chain amino acid ABC transporter permease [K01997]
- N7U68_15875: branched-chain amino acid ABC transporter permease [K01997]
- N7U68_18230: branched-chain amino acid ABC transporter permease [K01997]
- N7U68_01105: branched-chain amino acid ABC transporter permease [K01997]
- N7U68_02845: branched-chain amino acid ABC transporter permease [K01998]
- N7U68_05640: branched-chain amino acid ABC transporter permease [K01998]
- N7U68_11785: branched-chain amino acid ABC transporter permease [K01998]
- N7U68_13110: branched-chain amino acid ABC transporter ATP-binding protein/permease [K01995, K01998]
- N7U68_13185: branched-chain amino acid ABC transporter ATP-binding protein/permease [K01995, K01998]
- N7U68_14265: branched-chain amino acid ABC transporter permease [K01998]
- N7U68_15870: branched-chain amino acid ABC transporter permease [K01998]
- N7U68_01100: branched-chain amino acid ABC transporter permease [K01998]
- N7U68_02840: ABC transporter ATP-binding protein [K01995]
- N7U68_05655: ABC transporter ATP-binding protein [K01995]
- N7U68_11790: ABC transporter ATP-binding protein [K01995]
- N7U68_14245: ABC transporter ATP-binding protein [K01995]
- N7U68_15880: ABC transporter ATP-binding protein [K01995]
- N7U68_18220: ABC transporter ATP-binding protein [K01995]
- N7U68_01095: ABC transporter ATP-binding protein [K01995]
- N7U68_02835: ABC transporter ATP-binding protein [K01996]
- N7U68_05650: ABC transporter ATP-binding protein [K01996]
- N7U68_11795: ABC transporter ATP-binding protein [K01996]
- N7U68_13115: ABC transporter ATP-binding protein [K01996]
- N7U68_13190: ABC transporter ATP-binding protein [K01996]
- N7U68_14275: ABC transporter ATP-binding protein [K01996]
- N7U68_15885: ABC transporter ATP-binding protein [K01996]
- N7U68_18215: ABC transporter ATP-binding protein [K01996]
- N7U68_01090: ABC transporter ATP-binding protein [K01996]
- N7U68_05700: acyl--CoA ligase [K01897; EC 6.2.1.3]
- N7U68_13830: AMP-binding protein [K01897; EC 6.2.1.3]
- N7U68_14240: AMP-binding protein [K01897; EC 6.2.1.3]
- N7U68_18190: AMP-binding protein [K01897; EC 6.2.1.3]
- N7U68_08635: transcriptional repressor [K09823]
- N7U68_11770: transcriptional repressor [K09823]
- ribA (N7U68_10945): GTP cyclohydrolase II [K01497; EC 3.5.4.25]
- N7U68_02390: DMT family transporter [K09936]
- N7U68_05245: DMT family transporter [K09936]
- N7U68_02805: ABC transporter substrate-binding protein [K02035]
- N7U68_03465: ABC transporter substrate-binding protein [K02035]
- N7U68_04940: peptide ABC transporter substrate-binding protein [K02035]
- N7U68_05440: ABC transporter substrate-binding protein [K02035]
- N7U68_07055: ABC transporter substrate-binding protein [K02035]
- N7U68_07060: ABC transporter substrate-binding protein [K02035]
- N7U68_11390: ABC transporter substrate-binding protein [K02035]
- N7U68_15080: ABC transporter substrate-binding protein [K02035]
- N7U68_18125: ABC transporter substrate-binding protein [K02035]
- N7U68_18485: ABC transporter substrate-binding protein [K02035]
- N7U68_18995: ABC transporter substrate-binding protein [K02035]
- N7U68_19230: ABC transporter substrate-binding protein [K02035]
- N7U68_00085: ABC transporter substrate-binding protein [K02035]
- N7U68_00175: ABC transporter substrate-binding protein [K02035]
- N7U68_00295: ABC transporter substrate-binding protein [K02035]
- N7U68_00855: ABC transporter substrate-binding protein [K02035]
- N7U68_01025: ABC transporter substrate-binding protein [K02035]
- N7U68_02810: ABC transporter permease [K02033]
- N7U68_04945: ABC transporter permease [K02033]
- N7U68_05045: ABC transporter permease [K02033]
- N7U68_07050: ABC transporter permease [K02033]
- N7U68_11395: ABC transporter permease [K02033]
- N7U68_15085: ABC transporter permease [K02033]
- N7U68_18120: ABC transporter permease [K02033]
- N7U68_19225: ABC transporter permease [K02033]
- N7U68_00080: ABC transporter permease [K02033]
- N7U68_00150: ABC transporter permease [K02033]
- N7U68_00290: ABC transporter permease [K02033]
- N7U68_00850: ABC transporter permease [K02033]
- N7U68_02815: ABC transporter permease [K02034]
- N7U68_04950: ABC transporter permease [K02034]
- N7U68_05050: ABC transporter permease [K02034]
- N7U68_07045: ABC transporter permease [K02034]
- N7U68_11400: ABC transporter permease [K02034]
- N7U68_15090: ABC transporter permease [K02034]
- N7U68_18115: ABC transporter permease [K02034]
- N7U68_19220: ABC transporter permease [K02034]
- N7U68_00075: ABC transporter permease [K02034]
- N7U68_00145: ABC transporter permease [K02034]
- N7U68_00285: ABC transporter permease [K02034]
- N7U68_00845: ABC transporter permease [K02034]
- N7U68_02820: ABC transporter ATP-binding protein [K02031]
- N7U68_04935: ABC transporter ATP-binding protein [K02031]
- N7U68_05055: ABC transporter ATP-binding protein [K02031]
- N7U68_07040: ABC transporter ATP-binding protein [K02031]
- N7U68_15095: ABC transporter ATP-binding protein [K02031]
- N7U68_18110: ABC transporter ATP-binding protein [K02031]
- N7U68_19215: ABC transporter ATP-binding protein [K02031]
- N7U68_00070: ABC transporter ATP-binding protein [K02031]
- N7U68_00140: ABC transporter ATP-binding protein [K02031]
- N7U68_00280: ABC transporter ATP-binding protein [K02031]
- N7U68_00840: ABC transporter ATP-binding protein [K02031]
- N7U68_18105: ATP-binding cassette domain-containing protein [K02032]
- secD (N7U68_16875): protein translocase subunit SecD [K12257]
- secE (N7U68_07335): preprotein translocase subunit SecE [K03073]
- secG (N7U68_06010): preprotein translocase subunit SecG [K03075]
- secY (N7U68_07130): preprotein translocase subunit SecY [K03076]
- yajC (N7U68_16870): preprotein translocase subunit YajC [K03210]
- secA (N7U68_12425): preprotein translocase subunit SecA [K03070; EC 7.4.2.8]
- ftsY (N7U68_11960): signal recognition particle-docking protein FtsY [K03110]
- secB (N7U68_12150): protein-export chaperone SecB [K03071]
- ffh (N7U68_09520): signal recognition particle protein [K03106; EC 3.6.5.4]
